TRNA-queuosine biosynthesis in Komagataeibacter saccharivorans

Class: tRNA modification. Proteins placed by automatic annotation (unreviewed entries).

Member: preQ1 synthase (EC 1.7.1.13). Genes: queF (CD178_01376, A0A347WBB1)
  7-aminomethyl-7-carbaguanine + 2 NADP(+) = 7-cyano-7-carbaguanine + 2 NADPH + 3 H(+) [RHEA:13409]
Member: tRNA-guanosine(34) preQ1 transglycosylase (EC 2.4.2.29). Genes: tgt (CD178_00854, A0A347W9W3)
  7-aminomethyl-7-carbaguanine + guanosine(34) in tRNA = 7-aminomethyl-7-carbaguanosine(34) in tRNA + guanine [RHEA:24104]
Member: S-adenosylmethionine:tRNA ribosyltransferase-isomerase (EC 2.4.99.17). Genes: queA (CD178_00855, A0A347W9W4)
  7-aminomethyl-7-carbaguanosine(34) in tRNA + S-adenosyl-L-methionine = epoxyqueuosine(34) in tRNA + adenine + L-methionine + 2 H(+) [RHEA:32155]
Member: epoxyqueuosine reductase (EC 1.17.99.6). Genes: queG (CD178_00853, A0A347W9W2)
  epoxyqueuosine(34) in tRNA + AH2 = queuosine(34) in tRNA + A + H2O [RHEA:32159]
